N(7)-methylguanine-tRNA biosynthesis in Neorickettsia findlayensis

Class: tRNA modification. Proteins placed by automatic annotation (unreviewed entries).

Member: tRNA (guanine(46)-N(7))-methyltransferase (EC 2.1.1.33). Genes: trmB (GP480_03750, A0A6P1GB50)
  guanosine(46) in tRNA + S-adenosyl-L-methionine = N(7)-methylguanosine(46) in tRNA + S-adenosyl-L-homocysteine [RHEA:42708]
